# Protein degradation > peptide tagging > Ubiquitin (UBQ)-anchor addition (ubiquitylation) > UBQ-ligase E3 activities > Cullin-based ubiquitylation complexes > CUL4-DDB1 ubiquitination complexes > COP10-DET1 (CDD) subcomplex > COP10 E2 conjugating component

Organism: Cyanidioschyzon merolae
Source: MapMan bin assignment (Mercator4 X4, Ensembl Plants 39)

Genes assigned to this bin (1):
- CYME_CMB015C (probable ubiquitin-conjugating enzyme E2)

Identifier: 19.4.1.5.4.3.2.1
Parent bin: Protein degradation > peptide tagging > Ubiquitin (UBQ)-anchor addition (ubiquitylation) > UBQ-ligase E3 activities > Cullin-based ubiquitylation complexes > CUL4-DDB1 ubiquitination complexes > COP10-DET1 (CDD) subcomplex
